Protein neddylation in Takifugu bimaculatus

Class: Protein modification. Proteins placed by automatic annotation (unreviewed entries).

Other members. Genes: fugu_007040 (A0A4Z2B783), fugu_003285 (A0A4Z2BHE7)
